Organism: Jejuia pallidilutea. Proteins placed by automatic annotation (unreviewed entries).

Other members. Genes: efp (JCM19538_424, A0A098LW81)

Pathway: polypeptide chain elongation (protein biosynthesis) in Jejuia pallidilutea.
